# Purine metabolism - Thermococcus sibiricus
KEGG pathway tsi00230
Organism: Thermococcus sibiricus (Prokaryotes > Archaea > Methanobacteriota > Thermococcus)
Genes are placed on KEGG's reference pathway by orthology. The organism may not use every step.
Class: Metabolism > Nucleotide metabolism

[Adenine ribonucleotide biosynthesis, IMP => ADP,ATP (module M00049, complete in this genome)]
1. IMP => N6-(1,2-Dicarboxyethyl)-AMP. GTP + IMP + L-Aspartate <=> GDP + Orthophosphate + N6-(1,2-Dicarboxyethyl)-AMP (R01135, EC 6.3.4.4). Catalysed by adenylosuccinate synthase: TSIB_0650.
2. N6-(1,2-Dicarboxyethyl)-AMP => AMP. N6-(1,2-Dicarboxyethyl)-AMP <=> Fumarate + AMP (R01083, EC 4.3.2.2). Catalysed by adenylosuccinate lyase: TSIB_1198.
3. AMP <=> ADP. ATP + AMP <=> 2 ADP (R00127, EC 2.7.4.3). Catalysed by adenylate kinase: TSIB_0313, TSIB_0835, TSIB_1109; adenylate kinase: TSIB_0973.
4. ADP <=> ATP. ATP + NDP <=> ADP + Nucleoside triphosphate (R00331, EC 2.7.4.6). Catalysed by nucleoside-diphosphate kinase: TSIB_0535.

[De novo purine biosynthesis, PRPP + glutamine => IMP (module M00048, partly present)]
1. 5-Phospho-alpha-D-ribose 1-diphosphate + L-Glutamine => 5-Phosphoribosylamine. 5-Phosphoribosylamine + Diphosphate + L-Glutamate <=> L-Glutamine + 5-Phospho-alpha-D-ribose 1-diphosphate + H2O (R01072, EC 2.4.2.14). Catalysed by amidophosphoribosyltransferase: TSIB_0066.
2. 5-Phosphoribosylamine => 5'-Phosphoribosylglycinamide. ATP + 5-Phosphoribosylamine + Glycine <=> ADP + Orthophosphate + 5'-Phosphoribosylglycinamide (R04144, EC 6.3.4.13). Catalysed by phosphoribosylamine---glycine ligase: TSIB_0060.
3. 5'-Phosphoribosylglycinamide => 5'-Phosphoribosyl-N-formylglycinamide. Formate + ATP + 5'-Phosphoribosylglycinamide <=> ADP + Orthophosphate + 5'-Phosphoribosyl-N-formylglycinamide (R06974, EC 6.3.1.21). Catalysed by phosphoribosylglycinamide formyltransferase 2: TSIB_0063.
4. 5'-Phosphoribosyl-N-formylglycinamide => 2-(Formamido)-N1-(5'-phosphoribosyl)acetamidine. ATP + 5'-Phosphoribosyl-N-formylglycinamide + L-Glutamine + H2O <=> ADP + Orthophosphate + 2-(Formamido)-N1-(5'-phosphoribosyl)acetamidine + L-Glutamate (R04463, EC 6.3.5.3). Catalysed by phosphoribosylformylglycinamidine synthase subunit PurS: TSIB_0058; phosphoribosylformylglycinamidine synthase subunit PurQ / glutaminase: TSIB_0057; phosphoribosylformylglycinamidine synthase subunit PurL: TSIB_0056.
5. 2-(Formamido)-N1-(5'-phosphoribosyl)acetamidine => Aminoimidazole ribotide. ATP + 2-(Formamido)-N1-(5'-phosphoribosyl)acetamidine <=> ADP + Orthophosphate + Aminoimidazole ribotide (R04208, EC 6.3.3.1). Catalysed by phosphoribosylformylglycinamidine cyclo-ligase: TSIB_0064.
6. Aminoimidazole ribotide => 5-Carboxyamino-1-(5-phospho-D-ribosyl)imidazole. ATP + Aminoimidazole ribotide + HCO3- <=> ADP + Orthophosphate + 5-Carboxyamino-1-(5-phospho-D-ribosyl)imidazole (R07404, EC 6.3.4.18). Catalysed by 5-(carboxyamino)imidazole ribonucleotide synthase: TSIB_1869.
7. 5-Carboxyamino-1-(5-phospho-D-ribosyl)imidazole <=> 1-(5-Phospho-D-ribosyl)-5-amino-4-imidazolecarboxylate (R07405, EC 5.4.99.18). Catalysed by 5-(carboxyamino)imidazole ribonucleotide mutase: TSIB_1870.
8. 1-(5-Phospho-D-ribosyl)-5-amino-4-imidazolecarboxylate <=> 1-(5'-Phosphoribosyl)-5-amino-4-(N-succinocarboxamide)-imidazole. ATP + 1-(5-Phospho-D-ribosyl)-5-amino-4-imidazolecarboxylate + L-Aspartate <=> ADP + Orthophosphate + 1-(5'-Phosphoribosyl)-5-amino-4-(N-succinocarboxamide)-imidazole (R04591, EC 6.3.2.6). Catalysed by phosphoribosylaminoimidazole-succinocarboxamide synthase: TSIB_0065.
9. 1-(5'-Phosphoribosyl)-5-amino-4-(N-succinocarboxamide)-imidazole <=> 1-(5'-Phosphoribosyl)-5-amino-4-imidazolecarboxamide. 1-(5'-Phosphoribosyl)-5-amino-4-(N-succinocarboxamide)-imidazole <=> Fumarate + 1-(5'-Phosphoribosyl)-5-amino-4-imidazolecarboxamide (R04559, EC 4.3.2.2). Catalysed by adenylosuccinate lyase: TSIB_1198.
10. 1-(5'-Phosphoribosyl)-5-amino-4-imidazolecarboxamide => 1-(5'-Phosphoribosyl)-5-formamido-4-imidazolecarboxamide. Formate + ATP + 1-(5'-Phosphoribosyl)-5-amino-4-imidazolecarboxamide <=> ADP + Orthophosphate + 1-(5'-Phosphoribosyl)-5-formamido-4-imidazolecarboxamide (R06975, EC 6.3.4.23). Catalysed by 5-formaminoimidazole-4-carboxamide-1-(beta)-D-ribofuranosyl 5'-monophosphate synthetase: TSIB_0049, TSIB_0059.
11. 1-(5'-Phosphoribosyl)-5-formamido-4-imidazolecarboxamide <=> IMP. Reaction R01127. No gene is listed for this step.

[Guanine ribonucleotide biosynthesis, IMP => GDP,GTP (module M00050, partly present)]
1. IMP => Xanthosine 5'-phosphate. IMP + NAD+ + H2O <=> Xanthosine 5'-phosphate + NADH + H+ (R01130, EC 1.1.1.205). Catalysed by IMP dehydrogenase: TSIB_0048.
2. Xanthosine 5'-phosphate => GMP. ATP + Xanthosine 5'-phosphate + Ammonia <=> AMP + Diphosphate + GMP (R01230, EC 6.3.5.2). Catalysed by GMP synthase (glutamine-hydrolysing): TSIB_0044, TSIB_0047. Alternatively: ATP + Xanthosine 5'-phosphate + L-Glutamine + H2O <=> AMP + Diphosphate + GMP + L-Glutamate (R01231, EC 6.3.5.2). Catalysed by GMP synthase (glutamine-hydrolysing): TSIB_0044, TSIB_0047.
3. GMP <=> GDP. Reaction R00332. No gene is listed for this step.
4. GDP <=> GTP. ATP + GDP <=> ADP + GTP (R00330, EC 2.7.4.6). Catalysed by nucleoside-diphosphate kinase: TSIB_0535.

[Deoxyribonucleotide biosynthesis, ADP/GDP/CDP/UDP => dATP/dGTP/dCTP/dUTP (module M00053, partly present)]
1. ADP => dADP. dADP + Thioredoxin disulfide + H2O <=> Thioredoxin + ADP (R02017, EC 1.17.4.1). Catalysed by ribonucleoside-diphosphate reductase alpha chain: TSIB_1142.
2. dADP <=> dATP. ATP + dADP <=> ADP + dATP (R01137, EC 2.7.4.6). Catalysed by nucleoside-diphosphate kinase: TSIB_0535.
3. New starting compound: GDP => dGDP. dGDP + Thioredoxin disulfide + H2O <=> GDP + Thioredoxin (R02019, EC 1.17.4.1). Catalysed by ribonucleoside-diphosphate reductase alpha chain: TSIB_1142.
4. dGDP <=> dGTP. ATP + dGDP <=> ADP + dGTP (R01857, EC 2.7.4.6). Catalysed by nucleoside-diphosphate kinase: TSIB_0535.
5. New starting compound: CDP => dCDP. dCDP + Thioredoxin disulfide + H2O <=> Thioredoxin + CDP (R02024, EC 1.17.4.1). Catalysed by ribonucleoside-diphosphate reductase alpha chain: TSIB_1142.
6. dCDP => dCTP. ATP + dCDP <=> ADP + dCTP (R02326, EC 2.7.4.6). Catalysed by nucleoside-diphosphate kinase: TSIB_0535.
7. New starting compound: UDP => dUDP. dUDP + Thioredoxin disulfide + H2O <=> Thioredoxin + UDP (R02018, EC 1.17.4.1). Catalysed by ribonucleoside-diphosphate reductase alpha chain: TSIB_1142.
8. dUDP => dUTP. ATP + dUDP <=> ADP + dUTP (R02331, EC 2.7.4.6). Catalysed by nucleoside-diphosphate kinase: TSIB_0535.

[Further reactions]
* IMP => Inosine. IMP + H2O <=> Inosine + Orthophosphate (R01126, EC 3.1.3.5). Catalysed by 5'/3'-nucleotidase: TSIB_1475.
* AMP => Adenosine. AMP + H2O <=> Adenosine + Orthophosphate (R00183, EC 3.1.3.5). Catalysed by 5'/3'-nucleotidase: TSIB_1475.
* GMP => Guanosine. GMP + H2O <=> Guanosine + Orthophosphate (R01227, EC 3.1.3.5). Catalysed by 5'/3'-nucleotidase: TSIB_1475.
* Guanosine <=> Guanine. Guanosine + Orthophosphate <=> Guanine + alpha-D-Ribose 1-phosphate (R02147, EC 2.4.2.15). Catalysed by guanosine phosphorylase: TSIB_1419.
* D-Ribose 5-phosphate => 5-Phospho-alpha-D-ribose 1-diphosphate. ATP + D-Ribose 5-phosphate <=> AMP + 5-Phospho-alpha-D-ribose 1-diphosphate (R01049, EC 2.7.6.1). Catalysed by ribose-phosphate pyrophosphokinase: TSIB_0113.
* dAMP <=> dADP. ATP + dAMP <=> ADP + dADP (R01547, EC 2.7.4.3). Catalysed by adenylate kinase: TSIB_0313, TSIB_0835, TSIB_1109; adenylate kinase: TSIB_0973.
* dAMP <=> Deoxyadenosine. dAMP + H2O <=> Deoxyadenosine + Orthophosphate (R02088, EC 3.1.3.5). Catalysed by 5'/3'-nucleotidase: TSIB_1475.
* AMP => Adenine. AMP + Orthophosphate <=> Adenine + D-Ribose 1,5-bisphosphate (R10836, EC 2.4.2.57). Catalysed by AMP phosphorylase: TSIB_0680.
* Xanthosine 5'-phosphate => Xanthosine. Xanthosine 5'-phosphate + H2O <=> Xanthosine + Orthophosphate (R02719, EC 3.1.3.5). Catalysed by 5'/3'-nucleotidase: TSIB_1475.
* Carbamoyl phosphate => HCO3- + Ammonia. ATP + Ammonia + HCO3- <=> ADP + Carbamoyl phosphate + H2O (R00150, EC 2.7.2.2). Catalysed by carbamate kinase: TSIB_1834.
* ADP => P1,P4-Bis(5'-adenosyl)tetraphosphate. ADP + ATP <=> Orthophosphate + P1,P4-Bis(5'-adenosyl)tetraphosphate (R00126, EC 2.7.7.53). Catalysed by ATP adenylyltransferase: TSIB_1582, TSIB_1781.
* ATP => ADP. ATP + H2O <=> ADP + Orthophosphate (R00086, EC 3.6.1.15). Catalysed by nucleoside-triphosphatase: TSIB_1458.
* ATP => 3',5'-Cyclic AMP. ATP <=> 3',5'-Cyclic AMP + Diphosphate (R00089, EC 4.6.1.1). Catalysed by adenylate cyclase, class 2: TSIB_0508, TSIB_1506.
* dGTP => dGMP. dGTP + H2O <=> dGMP + Diphosphate (R01855, EC 3.6.1.-). Catalysed by XTP/dITP diphosphohydrolase: TSIB_1859.
* dGMP <=> Deoxyguanosine. dGMP + H2O <=> Deoxyguanosine + Orthophosphate (R01968, EC 3.1.3.5). Catalysed by 5'/3'-nucleotidase: TSIB_1475.
* N6-Succino-2-amino-2'-deoxyadenylate => dZMP. N6-Succino-2-amino-2'-deoxyadenylate <=> dZMP + Fumarate (R12851, EC 4.3.2.2). Catalysed by adenylosuccinate lyase: TSIB_1198.
* dZDP => dZTP. dZDP + ATP <=> dZTP + ADP (R12853, EC 2.7.4.6). Catalysed by nucleoside-diphosphate kinase: TSIB_0535.
* GTP => 3',5'-Cyclic GMP. GTP <=> 3',5'-Cyclic GMP + Diphosphate (R00434, EC 4.6.1.1). Catalysed by adenylate cyclase, class 2: TSIB_0508, TSIB_1506.
* IDP <=> ITP. ATP + IDP <=> ADP + ITP (R00722, EC 2.7.4.6). Catalysed by nucleoside-diphosphate kinase: TSIB_0535.
* ITP => IMP. ITP + H2O <=> IMP + Diphosphate (R00720, EC 3.6.1.66). Catalysed by XTP/dITP diphosphohydrolase: TSIB_1859.
* alpha-D-Ribose 1-phosphate <=> D-Ribose 5-phosphate (R01057, EC 5.4.2.2, 5.4.2.7). Catalysed by phosphomannomutase / phosphoglucomutase: TSIB_0248; phosphopentomutase: TSIB_1776.
* XTP => Xanthosine 5'-phosphate. XTP + H2O <=> Xanthosine 5'-phosphate + Diphosphate (R02720, EC 3.6.1.66). Catalysed by XTP/dITP diphosphohydrolase: TSIB_1859.
* dIDP <=> dITP. ATP + dIDP <=> ADP + dITP (R03530, EC 2.7.4.6). Catalysed by nucleoside-diphosphate kinase: TSIB_0535.
* dITP => 2'-Deoxyinosine 5'-phosphate. dITP + H2O <=> 2'-Deoxyinosine 5'-phosphate + Diphosphate (R03531, EC 3.6.1.66). Catalysed by XTP/dITP diphosphohydrolase: TSIB_1859.
* 3'-AMP => Adenosine. 3'-AMP + H2O <=> Adenosine + Orthophosphate (R01562, EC 3.1.3.6). Catalysed by 5'/3'-nucleotidase: TSIB_1475.
* Guanosine 3'-phosphate => Guanosine. Guanosine 3'-phosphate + H2O <=> Guanosine + Orthophosphate (R02148, EC 3.1.3.6). Catalysed by 5'/3'-nucleotidase: TSIB_1475.
* Adenylyl sulfate => P1,P4-Bis(5'-adenosyl)tetraphosphate. Adenylyl sulfate + ATP <=> Sulfate + P1,P4-Bis(5'-adenosyl)tetraphosphate (R01618, EC 2.7.7.53). Catalysed by ATP adenylyltransferase: TSIB_1582, TSIB_1781.

[Modules complete in this genome]
* Adenine ribonucleotide biosynthesis, IMP => ADP,ATP (M00049)
* PRPP biosynthesis, ribose-5P => PRPP (M00005)
* Pentose bisphosphate pathway (nucleoside degradation), archaea, nucleoside/NMP => 3-PGA/glycerone phosphate (M00968)
